thiazole component of thiamine diphosphate biosynthesis I in Candidatus Gallimonas intestinavium
Subsystem of SRR22360817_bin.21 (ParkinsonLab/Chicken_microbiome), a genome-scale metabolic model of Candidatus Gallimonas intestinavium. It holds 3 reactions and 2 genes.

reaction | equation | compartment | EC | gene rule | PMID
1-Deoxy-D-xylulose-5-phosphate pyruvate-lyase (carboxylating) | H+ + Pyruvate + Glyceraldehyde3-phosphate => CO2 + 1-deoxy-D-xylulose5-phosphate | cytosol | 2.2.1.7, 4.1.3.37 | k141_194974_14828_13077 | -
RXN-9787 | L-Cysteine + a [ThiI sulfur-carrier protein]-L-cysteine => L-Alanine + a ThiI persulfide | cytosol | 2.8.1.7 | k141_9884_10439_9390 | -
RXN-9788 | a ThiI persulfide + Adenylated-ThiS-Proteins + 2 Reducedferredoxin => AMP + a [ThiI sulfur-carrier protein]-L-cysteine + C-terminal Gly-NH-CH(2)-C(O)SH residue + 2 Oxidizedferredoxin | cytosol | 2.8.1.7 | k141_9884_10439_9390 | -

Genes: k141_194974_14828_13077, k141_9884_10439_9390